Organism: Viridothelium virens. Proteins placed by automatic annotation (unreviewed entries).

Sub-pathway: GMP from XMP (L-Gln route)
Step 1 of 1: GMP synthase (glutamine-hydrolyzing) (EC 6.3.5.2). Genes: EV356DRAFT_474141 (A0A6A6GWD5)
  XMP + L-glutamine + ATP + H2O = GMP + L-glutamate + AMP + diphosphate + 2 H(+) [RHEA:11680]

Pathway: GMP biosynthesis (purine metabolism) in Viridothelium virens.
